Molybdopterin biosynthesis in Drosophila erecta

Class: Cofactor biosynthesis. Proteins placed by automatic annotation (unreviewed entries).

Member: molybdopterin molybdotransferase (EC 2.10.1.1); molybdopterin adenylyltransferase (EC 2.7.7.75). Genes: Dere\cin (Dere_GG12776, B3P948), cin (Q0H6P6)
  adenylyl-molybdopterin + molybdate = Mo-molybdopterin + AMP + H(+) [RHEA:35047]
  molybdopterin + ATP + H(+) = adenylyl-molybdopterin + diphosphate [RHEA:31331]
Member: cyclic pyranopterin monophosphate synthase (EC 4.6.1.17); GTP 3',8-cyclase (EC 4.1.99.22). Genes: Dere\GG15474 (Dere_GG15474, B3NCR4)
  (8S)-3',8-cyclo-7,8-dihydroguanosine 5'-triphosphate = cyclic pyranopterin phosphate + diphosphate [RHEA:49580]
  GTP + AH2 + S-adenosyl-L-methionine = (8S)-3',8-cyclo-7,8-dihydroguanosine 5'-triphosphate + 5'-deoxyadenosine + L-methionine + A + H(+) [RHEA:49576]
